Organism: Eragrostis tef
Source: PlantRegMap (part 8 of 11)
Method: promoter scan with the factor's binding motif, no further support

Genes with the motif in their promoter, continued:
maker-scaffold5383-snap-gene-1.11, maker-scaffold5386-augustus-gene-0.12, maker-scaffold5389-augustus-gene-0.20, maker-scaffold5398-snap-gene-0.29, maker-scaffold5398-snap-gene-0.32, maker-scaffold54-snap-gene-0.5, maker-scaffold540-snap-gene-0.15, maker-scaffold5404-augustus-gene-0.33, maker-scaffold5404-snap-gene-0.39, maker-scaffold5404-snap-gene-0.42, maker-scaffold5411-snap-gene-0.27, maker-scaffold5416-augustus-gene-0.11, maker-scaffold5416-snap-gene-0.16, maker-scaffold5417-augustus-gene-0.29, maker-scaffold5417-snap-gene-0.43, maker-scaffold5418-snap-gene-0.15, maker-scaffold5421-snap-gene-0.53, maker-scaffold5421-snap-gene-0.54, maker-scaffold5421-snap-gene-0.55, maker-scaffold5423-augustus-gene-0.12, maker-scaffold5436-snap-gene-0.39, maker-scaffold5445-augustus-gene-0.28, maker-scaffold5445-augustus-gene-0.30, maker-scaffold5445-snap-gene-0.35, maker-scaffold5446-augustus-gene-0.35,
maker-scaffold5454-snap-gene-0.7, maker-scaffold5455-snap-gene-0.27, maker-scaffold5456-snap-gene-1.7, maker-scaffold5457-augustus-gene-0.30, maker-scaffold5457-augustus-gene-0.35, maker-scaffold5457-snap-gene-0.42, maker-scaffold5458-augustus-gene-0.33, maker-scaffold5458-snap-gene-0.37, maker-scaffold546-snap-gene-0.42, maker-scaffold5463-augustus-gene-0.20, maker-scaffold5463-augustus-gene-0.23, maker-scaffold547-augustus-gene-1.31, maker-scaffold547-snap-gene-1.42, maker-scaffold5471-augustus-gene-1.25, maker-scaffold5472-augustus-gene-0.30, maker-scaffold5473-augustus-gene-0.21, maker-scaffold5473-snap-gene-1.15, maker-scaffold5475-augustus-gene-0.25, maker-scaffold5475-augustus-gene-0.26, maker-scaffold5477-augustus-gene-0.29, maker-scaffold5477-augustus-gene-0.30, maker-scaffold5477-augustus-gene-0.36, maker-scaffold5477-augustus-gene-0.40, maker-scaffold548-augustus-gene-0.33, maker-scaffold548-snap-gene-0.37,
maker-scaffold5481-augustus-gene-0.8, maker-scaffold5482-augustus-gene-0.31, maker-scaffold5482-augustus-gene-0.39, maker-scaffold5482-snap-gene-0.44, maker-scaffold5482-snap-gene-1.61, maker-scaffold5483-snap-gene-0.28, maker-scaffold5486-augustus-gene-2.44, maker-scaffold5489-snap-gene-0.30, maker-scaffold5492-augustus-gene-0.38, maker-scaffold5493-augustus-gene-0.28, maker-scaffold5493-augustus-gene-0.29, maker-scaffold5493-augustus-gene-0.31, maker-scaffold5493-augustus-gene-0.32, maker-scaffold5493-snap-gene-0.36, maker-scaffold5494-augustus-gene-1.28, maker-scaffold5498-augustus-gene-0.23, maker-scaffold5498-augustus-gene-0.25, maker-scaffold5498-augustus-gene-0.27, maker-scaffold5498-snap-gene-0.36, maker-scaffold5499-augustus-gene-0.30, maker-scaffold5499-snap-gene-0.37, maker-scaffold55-augustus-gene-1.35, maker-scaffold55-snap-gene-0.22, maker-scaffold550-augustus-gene-0.22, maker-scaffold550-snap-gene-0.25,
maker-scaffold5501-snap-gene-0.11, maker-scaffold5502-augustus-gene-0.20, maker-scaffold5503-augustus-gene-0.12, maker-scaffold5503-augustus-gene-0.13, maker-scaffold5503-augustus-gene-0.14, maker-scaffold5505-augustus-gene-1.29, maker-scaffold5506-augustus-gene-0.38, maker-scaffold5506-augustus-gene-0.40, maker-scaffold5506-snap-gene-0.44, maker-scaffold5509-augustus-gene-0.13, maker-scaffold5510-snap-gene-0.27, maker-scaffold5510-snap-gene-0.29, maker-scaffold5513-augustus-gene-0.21, maker-scaffold5513-snap-gene-0.26, maker-scaffold5513-snap-gene-1.24, maker-scaffold552-snap-gene-0.43, maker-scaffold552-snap-gene-1.40, maker-scaffold5520-augustus-gene-0.18, maker-scaffold5522-augustus-gene-0.29, maker-scaffold5522-augustus-gene-0.32, maker-scaffold5522-snap-gene-0.35, maker-scaffold5524-augustus-gene-1.52, maker-scaffold5524-snap-gene-0.29, maker-scaffold5524-snap-gene-0.31, maker-scaffold5524-snap-gene-0.33,
maker-scaffold5524-snap-gene-2.11, maker-scaffold5524-snap-gene-2.12, maker-scaffold5525-augustus-gene-0.18, maker-scaffold5525-snap-gene-0.21, maker-scaffold553-augustus-gene-1.36, maker-scaffold553-augustus-gene-1.38, maker-scaffold553-snap-gene-0.27, maker-scaffold553-snap-gene-1.39, maker-scaffold553-snap-gene-2.46, maker-scaffold553-snap-gene-5.28, maker-scaffold5530-snap-gene-1.34, maker-scaffold5534-snap-gene-0.42, maker-scaffold5534-snap-gene-1.44, maker-scaffold5535-snap-gene-1.37, maker-scaffold5539-snap-gene-0.39, maker-scaffold554-augustus-gene-0.26, maker-scaffold554-augustus-gene-0.28, maker-scaffold554-augustus-gene-1.25, maker-scaffold554-augustus-gene-1.27, maker-scaffold554-snap-gene-0.35, maker-scaffold555-augustus-gene-1.43, maker-scaffold555-snap-gene-0.48, maker-scaffold5550-augustus-gene-0.32, maker-scaffold5550-snap-gene-1.45, maker-scaffold5551-augustus-gene-0.32,
maker-scaffold5557-snap-gene-0.31, maker-scaffold556-augustus-gene-1.25, maker-scaffold556-snap-gene-1.30, maker-scaffold5565-augustus-gene-0.32, maker-scaffold5565-augustus-gene-1.14, maker-scaffold5565-snap-gene-0.38, maker-scaffold5567-augustus-gene-0.35, maker-scaffold5567-augustus-gene-0.36, maker-scaffold5567-augustus-gene-1.50, maker-scaffold5569-augustus-gene-0.12, maker-scaffold5569-augustus-gene-0.13, maker-scaffold558-augustus-gene-0.23, maker-scaffold558-snap-gene-0.24, maker-scaffold5581-augustus-gene-0.18, maker-scaffold5595-snap-gene-0.17, maker-scaffold560-augustus-gene-0.27, maker-scaffold560-augustus-gene-0.30, maker-scaffold560-snap-gene-0.37, maker-scaffold5600-augustus-gene-1.42, maker-scaffold5600-snap-gene-0.44, maker-scaffold5601-snap-gene-2.41, maker-scaffold5609-augustus-gene-0.33, maker-scaffold5609-augustus-gene-0.34, maker-scaffold5609-augustus-gene-1.39, maker-scaffold561-augustus-gene-0.19,
maker-scaffold561-augustus-gene-1.51, maker-scaffold561-snap-gene-1.57, maker-scaffold5610-snap-gene-0.33, maker-scaffold5613-augustus-gene-0.26, maker-scaffold5613-snap-gene-0.29, maker-scaffold5617-augustus-gene-0.39, maker-scaffold5617-augustus-gene-0.44, maker-scaffold5617-augustus-gene-1.52, maker-scaffold562-augustus-gene-1.32, maker-scaffold562-augustus-gene-1.33, maker-scaffold562-augustus-gene-1.37, maker-scaffold562-augustus-gene-2.27, maker-scaffold562-augustus-gene-2.32, maker-scaffold5621-augustus-gene-0.17, maker-scaffold5623-augustus-gene-0.18, maker-scaffold5625-augustus-gene-0.32, maker-scaffold5625-augustus-gene-0.36, maker-scaffold5625-snap-gene-0.44, maker-scaffold5629-snap-gene-0.11, maker-scaffold5635-augustus-gene-0.32, maker-scaffold5635-augustus-gene-1.18, maker-scaffold5638-augustus-gene-0.29, maker-scaffold5638-augustus-gene-0.30, maker-scaffold5638-augustus-gene-0.32, maker-scaffold5640-augustus-gene-0.28,
maker-scaffold5640-snap-gene-0.33, maker-scaffold5643-augustus-gene-1.27, maker-scaffold5643-snap-gene-0.26, maker-scaffold5643-snap-gene-0.27, maker-scaffold5643-snap-gene-1.33, maker-scaffold5643-snap-gene-1.37, maker-scaffold5644-augustus-gene-0.30, maker-scaffold5644-snap-gene-0.40, maker-scaffold5652-augustus-gene-0.16, maker-scaffold5652-snap-gene-0.22, maker-scaffold5654-augustus-gene-0.39, maker-scaffold5655-augustus-gene-1.15, maker-scaffold5655-snap-gene-0.42, maker-scaffold5656-augustus-gene-0.11, maker-scaffold5657-snap-gene-0.22, maker-scaffold5659-augustus-gene-0.35, maker-scaffold5659-augustus-gene-0.37, maker-scaffold5659-snap-gene-0.51, maker-scaffold566-augustus-gene-0.31, maker-scaffold566-snap-gene-0.35, maker-scaffold566-snap-gene-0.37, maker-scaffold5661-augustus-gene-0.6, maker-scaffold5661-snap-gene-0.9, maker-scaffold5665-augustus-gene-0.22, maker-scaffold5668-augustus-gene-0.32,
maker-scaffold5668-snap-gene-0.35, maker-scaffold5668-snap-gene-0.36, maker-scaffold5668-snap-gene-0.38, maker-scaffold5668-snap-gene-1.14, maker-scaffold5669-snap-gene-0.31, maker-scaffold5674-augustus-gene-0.35, maker-scaffold5674-augustus-gene-1.29, maker-scaffold5674-augustus-gene-1.30, maker-scaffold5674-snap-gene-0.37, maker-scaffold5674-snap-gene-0.40, maker-scaffold5675-augustus-gene-1.13, maker-scaffold5675-augustus-gene-1.15, maker-scaffold5675-snap-gene-0.39, maker-scaffold5675-snap-gene-0.40, maker-scaffold568-augustus-gene-0.36, maker-scaffold5681-snap-gene-0.34, maker-scaffold5681-snap-gene-0.36, maker-scaffold5681-snap-gene-0.37, maker-scaffold5681-snap-gene-0.39, maker-scaffold5682-snap-gene-0.54, maker-scaffold5687-snap-gene-0.29, maker-scaffold5694-snap-gene-0.14, maker-scaffold5695-snap-gene-0.44, maker-scaffold570-augustus-gene-0.34, maker-scaffold5700-augustus-gene-0.17,
maker-scaffold5700-augustus-gene-0.18, maker-scaffold5700-snap-gene-0.22, maker-scaffold5709-augustus-gene-0.31, maker-scaffold5709-snap-gene-0.41, maker-scaffold571-augustus-gene-0.19, maker-scaffold571-snap-gene-0.20, maker-scaffold5710-snap-gene-0.3, maker-scaffold5712-augustus-gene-2.30, maker-scaffold5712-augustus-gene-2.33, maker-scaffold5712-snap-gene-2.42, maker-scaffold5714-augustus-gene-1.23, maker-scaffold5716-augustus-gene-0.28, maker-scaffold5716-snap-gene-0.29, maker-scaffold5716-snap-gene-0.32, maker-scaffold5719-augustus-gene-0.40, maker-scaffold572-augustus-gene-1.32, maker-scaffold572-augustus-gene-1.39, maker-scaffold572-augustus-gene-2.26, maker-scaffold572-snap-gene-1.45, maker-scaffold5727-augustus-gene-0.21, maker-scaffold573-augustus-gene-0.20, maker-scaffold573-augustus-gene-0.22, maker-scaffold573-augustus-gene-0.24, maker-scaffold5730-augustus-gene-1.28, maker-scaffold5730-augustus-gene-1.32,
maker-scaffold5730-snap-gene-0.39, maker-scaffold5731-augustus-gene-0.37, maker-scaffold5731-augustus-gene-0.38, maker-scaffold5731-augustus-gene-0.42, maker-scaffold5731-augustus-gene-0.43, maker-scaffold5731-snap-gene-0.44, maker-scaffold5731-snap-gene-0.52, maker-scaffold5732-augustus-gene-0.15, maker-scaffold5734-augustus-gene-0.34, maker-scaffold5734-snap-gene-0.40, maker-scaffold5738-snap-gene-0.13, maker-scaffold574-augustus-gene-1.29, maker-scaffold574-snap-gene-0.27, maker-scaffold5740-augustus-gene-0.14, maker-scaffold5740-snap-gene-0.18, maker-scaffold5742-snap-gene-1.16, maker-scaffold5742-snap-gene-1.18, maker-scaffold5743-augustus-gene-0.11, maker-scaffold5744-snap-gene-0.33, maker-scaffold5747-augustus-gene-0.21, maker-scaffold5747-snap-gene-0.24, maker-scaffold575-augustus-gene-0.20, maker-scaffold5753-augustus-gene-1.36, maker-scaffold5753-augustus-gene-1.40, maker-scaffold5753-snap-gene-1.44,
maker-scaffold5754-augustus-gene-0.21, maker-scaffold5757-snap-gene-0.43, maker-scaffold5760-augustus-gene-0.22, maker-scaffold5761-snap-gene-1.20, maker-scaffold5766-snap-gene-0.30, maker-scaffold5766-snap-gene-0.31, maker-scaffold5768-augustus-gene-1.29, maker-scaffold5774-augustus-gene-0.20, maker-scaffold578-snap-gene-1.35, maker-scaffold5780-augustus-gene-1.55, maker-scaffold5780-snap-gene-1.77, maker-scaffold5782-augustus-gene-0.19, maker-scaffold5783-augustus-gene-0.44, maker-scaffold5783-augustus-gene-0.48, maker-scaffold5784-augustus-gene-0.31, maker-scaffold5789-snap-gene-0.40, maker-scaffold58-augustus-gene-0.35, maker-scaffold5803-augustus-gene-0.32, maker-scaffold5803-snap-gene-0.38, maker-scaffold5804-augustus-gene-0.46, maker-scaffold5804-augustus-gene-1.39, maker-scaffold5804-augustus-gene-2.12, maker-scaffold5804-snap-gene-0.53, maker-scaffold5804-snap-gene-0.58, maker-scaffold5804-snap-gene-0.61,
maker-scaffold5804-snap-gene-1.42, maker-scaffold5804-snap-gene-1.48, maker-scaffold5807-snap-gene-0.35, maker-scaffold5807-snap-gene-0.41, maker-scaffold581-snap-gene-0.12, maker-scaffold5813-augustus-gene-0.18, maker-scaffold5813-augustus-gene-0.21, maker-scaffold5814-augustus-gene-0.20, maker-scaffold5814-augustus-gene-0.21, maker-scaffold5814-augustus-gene-0.24, maker-scaffold5816-snap-gene-0.37, maker-scaffold582-augustus-gene-0.27, maker-scaffold582-augustus-gene-0.30, maker-scaffold582-augustus-gene-0.31, maker-scaffold5820-augustus-gene-0.22, maker-scaffold5820-augustus-gene-1.11, maker-scaffold5820-snap-gene-0.34, maker-scaffold5821-augustus-gene-0.21, maker-scaffold5821-snap-gene-0.25, maker-scaffold5823-augustus-gene-0.13, maker-scaffold5827-snap-gene-0.14, maker-scaffold5830-augustus-gene-0.20, maker-scaffold5830-augustus-gene-0.22, maker-scaffold5830-snap-gene-0.29, maker-scaffold5831-augustus-gene-0.33,
maker-scaffold5831-augustus-gene-0.34, maker-scaffold5831-augustus-gene-0.36, maker-scaffold5832-augustus-gene-0.21, maker-scaffold5832-snap-gene-0.23, maker-scaffold5832-snap-gene-0.25, maker-scaffold5841-augustus-gene-1.42, maker-scaffold5841-augustus-gene-1.46, maker-scaffold5841-augustus-gene-2.37, maker-scaffold5841-augustus-gene-2.41, maker-scaffold5841-snap-gene-2.49, maker-scaffold585-augustus-gene-1.45, maker-scaffold585-snap-gene-2.29, maker-scaffold5851-snap-gene-0.51, maker-scaffold5851-snap-gene-1.37, maker-scaffold5854-augustus-gene-0.42, maker-scaffold5856-augustus-gene-0.45, maker-scaffold5858-snap-gene-0.16, maker-scaffold586-augustus-gene-0.29, maker-scaffold586-augustus-gene-0.30, maker-scaffold586-snap-gene-0.34, maker-scaffold586-snap-gene-0.39, maker-scaffold5860-snap-gene-0.31, maker-scaffold5861-augustus-gene-0.37, maker-scaffold5861-snap-gene-0.44, maker-scaffold5862-augustus-gene-0.29,
maker-scaffold5866-augustus-gene-0.31, maker-scaffold5866-augustus-gene-0.34, maker-scaffold5866-augustus-gene-1.33, maker-scaffold5866-snap-gene-1.39, maker-scaffold587-augustus-gene-1.51, maker-scaffold587-augustus-gene-2.28, maker-scaffold587-snap-gene-1.61, maker-scaffold5871-augustus-gene-0.37, maker-scaffold5871-augustus-gene-0.38, maker-scaffold5871-snap-gene-0.46, maker-scaffold5876-augustus-gene-0.33, maker-scaffold5876-snap-gene-0.40, maker-scaffold5876-snap-gene-1.18, maker-scaffold5878-augustus-gene-0.28, maker-scaffold5878-snap-gene-0.30, maker-scaffold5879-snap-gene-0.18, maker-scaffold588-augustus-gene-0.31, maker-scaffold588-snap-gene-0.35, maker-scaffold5884-augustus-gene-0.28, maker-scaffold5884-augustus-gene-1.41, maker-scaffold5884-snap-gene-1.43, maker-scaffold5885-augustus-gene-0.14, maker-scaffold5888-snap-gene-0.24, maker-scaffold5889-augustus-gene-0.26, maker-scaffold5889-augustus-gene-0.30,
maker-scaffold5889-snap-gene-1.11, maker-scaffold5893-snap-gene-0.16, maker-scaffold5896-augustus-gene-1.12, maker-scaffold5896-snap-gene-0.29, maker-scaffold5897-augustus-gene-0.31, maker-scaffold5897-augustus-gene-0.32, maker-scaffold5897-augustus-gene-1.17, maker-scaffold5898-snap-gene-0.38, maker-scaffold590-augustus-gene-0.37, maker-scaffold590-snap-gene-0.41, maker-scaffold590-snap-gene-0.45, maker-scaffold590-snap-gene-0.46, maker-scaffold590-snap-gene-1.35, maker-scaffold5900-augustus-gene-0.20, maker-scaffold591-augustus-gene-0.30, maker-scaffold591-snap-gene-0.36, maker-scaffold5911-augustus-gene-0.26, maker-scaffold5911-snap-gene-0.28, maker-scaffold5912-augustus-gene-0.39, maker-scaffold5912-snap-gene-0.46, maker-scaffold5912-snap-gene-0.48, maker-scaffold5913-augustus-gene-0.33, maker-scaffold5913-augustus-gene-2.35, maker-scaffold5913-snap-gene-0.35, maker-scaffold5913-snap-gene-0.38,
maker-scaffold5913-snap-gene-2.42, maker-scaffold592-augustus-gene-1.34, maker-scaffold592-augustus-gene-1.36, maker-scaffold5922-snap-gene-0.19, maker-scaffold5926-augustus-gene-0.32, maker-scaffold5926-augustus-gene-0.34, maker-scaffold5926-augustus-gene-1.39, maker-scaffold5926-snap-gene-0.45, maker-scaffold5926-snap-gene-1.62, maker-scaffold5931-augustus-gene-0.25, maker-scaffold5931-snap-gene-0.31, maker-scaffold5935-snap-gene-0.24, maker-scaffold594-augustus-gene-1.16, maker-scaffold594-snap-gene-1.25, maker-scaffold5948-snap-gene-0.17, maker-scaffold5960-augustus-gene-0.30, maker-scaffold5960-augustus-gene-0.34, maker-scaffold5960-augustus-gene-0.36, maker-scaffold5967-augustus-gene-0.7, maker-scaffold5973-augustus-gene-0.24, maker-scaffold5973-snap-gene-0.33, maker-scaffold5974-augustus-gene-0.13, maker-scaffold5975-augustus-gene-0.43, maker-scaffold5975-augustus-gene-0.48, maker-scaffold5975-augustus-gene-0.49,
maker-scaffold5975-snap-gene-0.55, maker-scaffold5975-snap-gene-0.60, maker-scaffold5976-augustus-gene-0.10, maker-scaffold5977-augustus-gene-0.24, maker-scaffold598-augustus-gene-0.35, maker-scaffold598-snap-gene-0.43, maker-scaffold598-snap-gene-0.44, maker-scaffold5985-snap-gene-0.40, maker-scaffold599-augustus-gene-1.38, maker-scaffold599-snap-gene-1.43, maker-scaffold5995-augustus-gene-0.29, maker-scaffold5995-augustus-gene-0.32, maker-scaffold5995-augustus-gene-1.34, maker-scaffold5995-augustus-gene-2.25, maker-scaffold5995-augustus-gene-2.26, maker-scaffold5995-snap-gene-1.44, maker-scaffold5995-snap-gene-2.28, maker-scaffold5996-augustus-gene-0.25, maker-scaffold6001-snap-gene-0.1, maker-scaffold6004-augustus-gene-0.48, maker-scaffold6004-augustus-gene-1.46, maker-scaffold6004-augustus-gene-1.51, maker-scaffold6004-snap-gene-1.60, maker-scaffold6004-snap-gene-1.63, maker-scaffold6006-snap-gene-0.18,
maker-scaffold6015-augustus-gene-0.14, maker-scaffold602-augustus-gene-0.38, maker-scaffold6023-snap-gene-0.46, maker-scaffold6023-snap-gene-1.41, maker-scaffold6024-augustus-gene-0.23, maker-scaffold6031-augustus-gene-0.45, maker-scaffold6031-augustus-gene-0.55, maker-scaffold6031-snap-gene-0.66, maker-scaffold6031-snap-gene-0.69, maker-scaffold6031-snap-gene-0.70, maker-scaffold6033-augustus-gene-1.23, maker-scaffold6033-snap-gene-0.28, maker-scaffold6039-augustus-gene-0.30, maker-scaffold6039-snap-gene-0.35, maker-scaffold604-augustus-gene-1.27, maker-scaffold6040-augustus-gene-0.31, maker-scaffold6040-augustus-gene-1.32, maker-scaffold6040-snap-gene-1.39, maker-scaffold6041-snap-gene-0.18, maker-scaffold6042-augustus-gene-0.31, maker-scaffold6042-augustus-gene-0.32, maker-scaffold6042-augustus-gene-0.40, maker-scaffold6042-augustus-gene-1.39, maker-scaffold6042-augustus-gene-1.52, maker-scaffold6042-snap-gene-0.44,
maker-scaffold6042-snap-gene-0.48, maker-scaffold6042-snap-gene-0.51, maker-scaffold6042-snap-gene-1.56, maker-scaffold6042-snap-gene-1.57, maker-scaffold6042-snap-gene-1.67, maker-scaffold6048-augustus-gene-0.30, maker-scaffold6048-augustus-gene-1.34, maker-scaffold6048-snap-gene-0.35, maker-scaffold605-augustus-gene-1.22, maker-scaffold6051-snap-gene-0.34, maker-scaffold6051-snap-gene-0.38, maker-scaffold6052-augustus-gene-0.41, maker-scaffold6057-snap-gene-1.59, maker-scaffold606-snap-gene-0.22, maker-scaffold606-snap-gene-0.23, maker-scaffold6062-augustus-gene-0.21, maker-scaffold6062-augustus-gene-1.25, maker-scaffold6062-snap-gene-1.30, maker-scaffold6067-snap-gene-0.18, maker-scaffold6072-snap-gene-1.50, maker-scaffold6072-snap-gene-1.52, maker-scaffold6078-augustus-gene-1.39, maker-scaffold6078-augustus-gene-1.40, maker-scaffold6078-snap-gene-1.44, maker-scaffold608-snap-gene-0.36,
maker-scaffold6083-snap-gene-0.24, maker-scaffold6084-snap-gene-0.32, maker-scaffold6084-snap-gene-0.37, maker-scaffold6089-snap-gene-0.30, maker-scaffold609-augustus-gene-0.22, maker-scaffold609-augustus-gene-1.11, maker-scaffold609-snap-gene-0.30, maker-scaffold6094-augustus-gene-0.20, maker-scaffold6094-snap-gene-0.28, maker-scaffold6094-snap-gene-0.29, maker-scaffold6094-snap-gene-0.30, maker-scaffold6095-augustus-gene-1.8, maker-scaffold6096-augustus-gene-0.30, maker-scaffold6096-augustus-gene-0.33, maker-scaffold610-augustus-gene-0.42, maker-scaffold610-augustus-gene-1.38, maker-scaffold610-augustus-gene-1.39, maker-scaffold610-augustus-gene-1.41, maker-scaffold610-augustus-gene-1.43, maker-scaffold610-augustus-gene-1.45, maker-scaffold610-augustus-gene-2.54, maker-scaffold610-augustus-gene-2.60, maker-scaffold610-augustus-gene-3.37, maker-scaffold610-augustus-gene-3.42, maker-scaffold610-snap-gene-0.49,
maker-scaffold610-snap-gene-0.50, maker-scaffold610-snap-gene-0.51, maker-scaffold610-snap-gene-1.49, maker-scaffold610-snap-gene-3.55, maker-scaffold610-snap-gene-4.31, maker-scaffold6101-augustus-gene-0.15, maker-scaffold6101-augustus-gene-0.16, maker-scaffold6101-snap-gene-0.24, maker-scaffold6101-snap-gene-1.28, maker-scaffold6109-snap-gene-0.0, maker-scaffold611-augustus-gene-0.18, maker-scaffold6126-snap-gene-0.32, maker-scaffold6128-snap-gene-0.30, maker-scaffold613-augustus-gene-0.27, maker-scaffold613-snap-gene-0.41, maker-scaffold6130-snap-gene-0.29, maker-scaffold6137-augustus-gene-0.24, maker-scaffold6137-snap-gene-0.32, maker-scaffold6137-snap-gene-0.33, maker-scaffold6139-augustus-gene-0.26, maker-scaffold6139-snap-gene-1.37, maker-scaffold6146-augustus-gene-0.26, maker-scaffold6146-snap-gene-0.31, maker-scaffold6153-augustus-gene-0.38, maker-scaffold6153-augustus-gene-0.39,
maker-scaffold6153-augustus-gene-0.42, maker-scaffold6155-augustus-gene-0.24, maker-scaffold6155-augustus-gene-0.25, maker-scaffold6158-augustus-gene-0.42, maker-scaffold616-augustus-gene-1.33, maker-scaffold616-snap-gene-0.42, maker-scaffold6160-augustus-gene-0.25, maker-scaffold6160-snap-gene-0.31, maker-scaffold6162-augustus-gene-0.23, maker-scaffold6162-augustus-gene-0.27, maker-scaffold6162-augustus-gene-0.28, maker-scaffold6162-snap-gene-0.33, maker-scaffold6163-augustus-gene-0.24, maker-scaffold6163-snap-gene-0.29, maker-scaffold6167-augustus-gene-1.20, maker-scaffold6167-augustus-gene-1.23, maker-scaffold617-augustus-gene-0.26, maker-scaffold617-snap-gene-1.40, maker-scaffold6170-augustus-gene-0.35, maker-scaffold6170-augustus-gene-1.20, maker-scaffold6175-snap-gene-0.35, maker-scaffold6180-augustus-gene-0.38, maker-scaffold6180-snap-gene-0.41, maker-scaffold6183-augustus-gene-0.16, maker-scaffold6192-augustus-gene-0.27,
maker-scaffold6192-augustus-gene-0.30, maker-scaffold6192-augustus-gene-2.26, maker-scaffold6192-snap-gene-2.31, maker-scaffold6198-snap-gene-0.40, maker-scaffold6198-snap-gene-1.19, maker-scaffold6198-snap-gene-1.22, maker-scaffold62-augustus-gene-0.35, maker-scaffold62-augustus-gene-0.37, maker-scaffold62-augustus-gene-1.33, maker-scaffold62-augustus-gene-1.40, maker-scaffold62-snap-gene-0.46, maker-scaffold620-snap-gene-0.25, maker-scaffold620-snap-gene-1.15, maker-scaffold6201-augustus-gene-0.19, maker-scaffold6201-augustus-gene-0.20, maker-scaffold6201-snap-gene-0.25, maker-scaffold6206-snap-gene-0.34, maker-scaffold6207-augustus-gene-0.27, maker-scaffold6207-augustus-gene-0.28, maker-scaffold6207-snap-gene-0.31, maker-scaffold6207-snap-gene-0.32, maker-scaffold6209-snap-gene-0.5, maker-scaffold6210-snap-gene-0.16, maker-scaffold6216-snap-gene-1.14, maker-scaffold6219-augustus-gene-0.30,
maker-scaffold6229-augustus-gene-0.48, maker-scaffold6229-snap-gene-0.67, maker-scaffold6231-augustus-gene-0.31, maker-scaffold6231-snap-gene-0.35, maker-scaffold6237-augustus-gene-0.31, maker-scaffold6237-snap-gene-0.35, maker-scaffold6238-augustus-gene-0.33, maker-scaffold6238-augustus-gene-0.34, maker-scaffold624-augustus-gene-0.40, maker-scaffold624-snap-gene-1.37, maker-scaffold6243-augustus-gene-0.37, maker-scaffold6243-augustus-gene-0.38, maker-scaffold6243-augustus-gene-0.40, maker-scaffold6243-augustus-gene-0.43, maker-scaffold6243-snap-gene-0.52, maker-scaffold6243-snap-gene-0.56, maker-scaffold6245-augustus-gene-1.21, maker-scaffold6245-snap-gene-1.30, maker-scaffold6248-snap-gene-0.0, maker-scaffold625-snap-gene-0.13, maker-scaffold6255-snap-gene-0.38, maker-scaffold6255-snap-gene-0.40, maker-scaffold6256-augustus-gene-0.42, maker-scaffold6256-snap-gene-0.44, maker-scaffold6256-snap-gene-0.49,
maker-scaffold6270-augustus-gene-0.26, maker-scaffold6283-augustus-gene-0.22, maker-scaffold6283-augustus-gene-0.24, maker-scaffold6285-augustus-gene-0.23, maker-scaffold6289-augustus-gene-0.38, maker-scaffold6289-snap-gene-0.46, maker-scaffold629-augustus-gene-2.32, maker-scaffold629-augustus-gene-4.17, maker-scaffold629-augustus-gene-4.18, maker-scaffold629-snap-gene-2.39, maker-scaffold629-snap-gene-2.40, maker-scaffold6292-augustus-gene-0.25, maker-scaffold630-augustus-gene-0.33, maker-scaffold630-augustus-gene-2.34, maker-scaffold630-augustus-gene-2.39, maker-scaffold630-augustus-gene-3.36, maker-scaffold630-snap-gene-1.38, maker-scaffold630-snap-gene-2.45, maker-scaffold630-snap-gene-2.47, maker-scaffold630-snap-gene-3.44, maker-scaffold630-snap-gene-3.46, maker-scaffold6309-augustus-gene-0.19, maker-scaffold6311-augustus-gene-0.31, maker-scaffold6313-augustus-gene-0.26, maker-scaffold6313-augustus-gene-0.28,
maker-scaffold6313-snap-gene-0.34, maker-scaffold6313-snap-gene-1.24, maker-scaffold632-augustus-gene-0.37, maker-scaffold632-snap-gene-0.49, maker-scaffold632-snap-gene-0.59, maker-scaffold633-augustus-gene-0.28, maker-scaffold633-augustus-gene-0.32, maker-scaffold633-snap-gene-2.29, maker-scaffold6332-snap-gene-0.14, maker-scaffold6334-augustus-gene-0.18, maker-scaffold6334-snap-gene-0.20, maker-scaffold6342-augustus-gene-0.30, maker-scaffold6342-augustus-gene-0.33, maker-scaffold6342-snap-gene-0.37, maker-scaffold6342-snap-gene-0.39, maker-scaffold6342-snap-gene-0.40, maker-scaffold6343-snap-gene-1.13, maker-scaffold6345-augustus-gene-0.37, maker-scaffold6345-snap-gene-0.43, maker-scaffold6345-snap-gene-0.46, maker-scaffold6345-snap-gene-0.47, maker-scaffold6345-snap-gene-1.38, maker-scaffold6348-augustus-gene-0.2, maker-scaffold635-augustus-gene-0.39, maker-scaffold635-snap-gene-0.42,
maker-scaffold6351-snap-gene-0.50, maker-scaffold6359-augustus-gene-0.18, maker-scaffold6359-augustus-gene-0.21, maker-scaffold636-augustus-gene-2.26, maker-scaffold6361-augustus-gene-0.30, maker-scaffold6362-augustus-gene-0.5, maker-scaffold6363-snap-gene-1.34, maker-scaffold6365-snap-gene-0.4, maker-scaffold6369-augustus-gene-0.22, maker-scaffold6369-augustus-gene-0.24, maker-scaffold6369-augustus-gene-1.24, maker-scaffold6369-augustus-gene-1.26, maker-scaffold6369-snap-gene-0.27, maker-scaffold6372-augustus-gene-0.27, maker-scaffold6372-augustus-gene-0.28, maker-scaffold6374-augustus-gene-0.25, maker-scaffold6374-augustus-gene-0.29, maker-scaffold6374-augustus-gene-0.30, maker-scaffold638-augustus-gene-0.30, maker-scaffold638-augustus-gene-1.32, maker-scaffold638-snap-gene-0.32, maker-scaffold638-snap-gene-0.34, maker-scaffold638-snap-gene-2.28, maker-scaffold6383-augustus-gene-1.40, maker-scaffold6383-augustus-gene-1.41,
maker-scaffold6383-snap-gene-1.60, maker-scaffold6383-snap-gene-2.52, maker-scaffold6384-augustus-gene-0.30, maker-scaffold639-snap-gene-0.12, maker-scaffold6395-augustus-gene-0.4, maker-scaffold6397-snap-gene-0.12, maker-scaffold6398-augustus-gene-0.30, maker-scaffold6398-augustus-gene-0.34, maker-scaffold6398-snap-gene-0.39, maker-scaffold64-augustus-gene-0.18, maker-scaffold640-augustus-gene-0.26, maker-scaffold640-snap-gene-0.28, maker-scaffold640-snap-gene-0.30, maker-scaffold640-snap-gene-1.24, maker-scaffold640-snap-gene-1.26, maker-scaffold6409-augustus-gene-0.34, maker-scaffold6417-augustus-gene-0.22, maker-scaffold6419-augustus-gene-0.27, maker-scaffold6421-snap-gene-0.48, maker-scaffold6425-augustus-gene-2.39, maker-scaffold6425-snap-gene-1.47, maker-scaffold6429-augustus-gene-0.31, maker-scaffold6429-snap-gene-0.32, maker-scaffold643-augustus-gene-0.34, maker-scaffold643-augustus-gene-1.34,
maker-scaffold643-augustus-gene-1.42, maker-scaffold643-augustus-gene-2.36, maker-scaffold643-snap-gene-1.51, maker-scaffold6435-augustus-gene-0.48, maker-scaffold6435-snap-gene-0.55, maker-scaffold6435-snap-gene-0.61, maker-scaffold6436-augustus-gene-0.17, maker-scaffold6436-augustus-gene-0.20, maker-scaffold6436-snap-gene-0.22, maker-scaffold6436-snap-gene-0.23, maker-scaffold6439-snap-gene-0.33, maker-scaffold6439-snap-gene-1.60, maker-scaffold6439-snap-gene-1.62, maker-scaffold6442-augustus-gene-0.48, maker-scaffold6443-snap-gene-0.26, maker-scaffold6443-snap-gene-0.27, maker-scaffold6444-augustus-gene-0.15, maker-scaffold6444-snap-gene-0.23, maker-scaffold6445-snap-gene-0.35, maker-scaffold645-augustus-gene-0.32, maker-scaffold645-augustus-gene-0.34, maker-scaffold6459-augustus-gene-0.24, maker-scaffold6461-augustus-gene-0.15, maker-scaffold6462-augustus-gene-0.17, maker-scaffold6464-snap-gene-0.1,
maker-scaffold6469-snap-gene-0.40, maker-scaffold647-augustus-gene-2.38, maker-scaffold647-snap-gene-1.32, maker-scaffold647-snap-gene-2.49, maker-scaffold6472-augustus-gene-2.11, maker-scaffold6472-snap-gene-0.34, maker-scaffold6472-snap-gene-1.31, maker-scaffold6476-augustus-gene-0.30, maker-scaffold6476-augustus-gene-0.33, maker-scaffold6476-snap-gene-0.37, maker-scaffold6482-augustus-gene-0.6, maker-scaffold6491-snap-gene-0.28, maker-scaffold6492-augustus-gene-0.50, maker-scaffold6492-augustus-gene-0.53, maker-scaffold6492-snap-gene-0.62, maker-scaffold651-augustus-gene-0.37, maker-scaffold651-snap-gene-0.49, maker-scaffold651-snap-gene-1.22, maker-scaffold6512-snap-gene-0.30, maker-scaffold6518-snap-gene-1.40, maker-scaffold652-snap-gene-0.23, maker-scaffold6523-augustus-gene-0.35, maker-scaffold6523-snap-gene-0.44, maker-scaffold653-augustus-gene-0.30, maker-scaffold653-augustus-gene-1.13

Regulon: augustus_masked-scaffold1017-abinit-gene-1.0 targets
